Organism: Alkalicella caledoniensis. Proteins placed by automatic annotation (unreviewed entries).

Sub-pathway: phosphatidylglycerol from CDP-diacylglycerol
Step 1 of 2: CDP-diacylglycerol--glycerol-3-phosphate 1-phosphatidyltransferase (EC 2.7.8.5). Genes: HYG86_17275 (A0A7G9WCI7), pgsA (HYG86_17795, A0A7G9WCT0)
  a CDP-1,2-diacyl-sn-glycerol + sn-glycerol 3-phosphate = a 1,2-diacyl-sn-glycero-3-phospho-(1'-sn-glycero-3'-phosphate) + CMP + H(+) [RHEA:12593]

Pathway: phosphatidylglycerol biosynthesis (phospholipid metabolism) in Alkalicella caledoniensis.
